One subsystem of EMBL GEMs Acetobacter cibinongensis 4H 1, a genome-scale metabolic model of Acetobacter cibinongensis 4H 1: 3 reactions and 4 genes.
The model file names no subsystems; reactions are grouped by the subsystem or pathway that their identifiers have in BiGG, VMH, KEGG or MetaCyc, so a group may be only a fragment of its pathway.

1. Alcohol dehydrogenase  glycerol  NADP, EC 1.1.1.72
   D-Glyceraldehyde + H+ + NADPH → Glycerol + NADP+  (cytosol)
   Genes: WP_048837765.1 or WP_048839011.1

2. Dihydroxyacetone kinase, EC 2.7.1.29
   ATP + Dihydroxyacetone → ADP + Dihydroxyacetone phosphate + H+  (cytosol)
   Genes: WP_048837891.1

3. D-Glyceraldehyde dehydrogenase, EC 1.2.1.3
   D-Glyceraldehyde + H2O + NAD+ → (R)-Glycerate + 2 H+ + NADH  (cytosol)
   Genes: WP_048837379.1

Subsystem: Glycerolipid metabolism